Pathway: Glutathione metabolism - Frateuria aurantia
KEGG pathway fau00480
Organism: Frateuria aurantia (Prokaryotes > Bacteria > other Gammaproteobacteria > Frateuria)
Genes are placed on KEGG's reference pathway by orthology. The organism may not use every step.
Class: Metabolism > Metabolism of other amino acids

## Reactions
5-Oxoproline => L-Glutamate. ATP + 5-Oxoproline + 2 H2O <=> ADP + Orthophosphate + L-Glutamate (R00251, EC 3.5.2.9). Catalysed by 5-oxoprolinase (ATP-hydrolysing) subunit A: Fraau_2630; 5-oxoprolinase (ATP-hydrolysing) subunit B: Fraau_2633; 5-oxoprolinase (ATP-hydrolysing) subunit C: Fraau_2632.
Glutathione => Cys-Gly + L-Glutamate. Glutathione + H2O <=> Cys-Gly + L-Glutamate (R00494, EC 3.4.19.13). Catalysed by gamma-glutamyltranspeptidase / glutathione hydrolase: Fraau_1683.
Glutathione + L-Amino acid => (5-L-Glutamyl)-L-amino acid + Cys-Gly. Glutathione + L-Amino acid <=> Cys-Gly + (5-L-Glutamyl)-L-amino acid (R01262, EC 2.3.2.2). Catalysed by gamma-glutamyltranspeptidase / glutathione hydrolase: Fraau_1683.
R-S-Glutathione => R-S-Cysteinylglycine + L-Glutamate. R-S-Glutathione + H2O <=> R-S-Cysteinylglycine + L-Glutamate (R03916, EC 2.3.2.2). Catalysed by gamma-glutamyltranspeptidase / glutathione hydrolase: Fraau_1683.

## Modules complete in this genome
Glutathione biosynthesis, glutamate => glutathione (M00118)
